A KEGG organism pathway
Organism: Acinetobacter baylyi (Prokaryotes > Bacteria > other Gammaproteobacteria > Acinetobacter)
Projected from a reference pathway through KEGG orthologs, so not all of it need apply to this organism.

Reaction sequence 1:
1) L-Serine => O-Acetyl-L-serine. L-Serine + Acetyl-CoA <=> O-Acetyl-L-serine + CoA (R00586, EC 2.3.1.30). Catalysed by serine O-acetyltransferase: srpH (ACIAD1584), srpH (ACIAD1763), cysE (ACIAD2091).
2) O-Acetyl-L-serine + Hydrogen sulfide => L-Cysteine. O-Acetyl-L-serine + Hydrogen sulfide <=> L-Cysteine + Acetate (R00897, EC 2.5.1.47). Catalysed by cysteine synthase: cysK (ACIAD1662).

Reaction sequence 2 (genes listed for only part of it):
1) Sulfate <=> Adenylyl sulfate. ATP + Sulfate <=> Diphosphate + Adenylyl sulfate (R00529, EC 2.7.7.4). Catalysed by sulfate adenylyltransferase subunit 1: cysN (ACIAD1073); sulfate adenylyltransferase subunit 2: cysD (ACIAD1072).
2) Adenylyl sulfate => 3'-Phosphoadenylyl sulfate. Reaction R00509. No gene is listed for this step.
3) 3'-Phosphoadenylyl sulfate => Sulfite. Thioredoxin + 3'-Phosphoadenylyl sulfate <=> Thioredoxin disulfide + Sulfite + Adenosine 3',5'-bisphosphate (R02021, EC 1.8.4.8). Catalysed by phosphoadenosine phosphosulfate reductase: ACIAD0833.
4) Sulfite <=> Hydrogen sulfide. Hydrogen sulfide + 3 NADP+ + 3 H2O <=> Sulfite + 3 NADPH + 3 H+ (R00858, EC 1.8.1.2). Catalysed by sulfite reductase (NADPH) flavoprotein alpha-component: ACIAD0799; sulfite reductase (NADPH) hemoprotein beta-component: cysI (ACIAD2982).

Reaction sequence 3 (genes listed for only part of it):
1) S,S-Dimethyl-beta-propiothetin => 3-(Methylthio)propanoate. Reaction R10333. No gene is listed for this step.
2) 3-(Methylthio)propanoate => 3-(Methylthio)propanoyl-CoA. ATP + 3-(Methylthio)propanoate + CoA <=> AMP + Diphosphate + 3-(Methylthio)propanoyl-CoA (R10820, EC 6.2.1.44). Catalysed by 3-(methylthio)propionyl---CoA ligase: alkK (ACIAD1818).
3) 3-(Methylthio)propanoyl-CoA => 3-(Methylthio)acryloyl-CoA. 3-(Methylthio)propanoyl-CoA + Acceptor <=> 3-(Methylthio)acryloyl-CoA + Reduced acceptor (R11130, EC 1.3.99.41). Catalysed by 3-(methylsulfanyl)propanoyl-CoA dehydrogenase: acdA (ACIAD0623), acdB (ACIAD0624), ACIAD3262.
4) 3-(Methylthio)acryloyl-CoA => Methanethiol + Acetaldehyde. Reaction R10936. No gene is listed for this step.

Further reactions:
* 3'-Phosphoadenylyl sulfate => Adenylyl sulfate. 3'-Phosphoadenylyl sulfate + H2O <=> Adenylyl sulfate + Orthophosphate (R00508, EC 3.1.3.7). Catalysed by 3'(2'), 5'-bisphosphate nucleotidase: cysQ (ACIAD1387).
* O-Succinyl-L-homoserine + Hydrogen sulfide => Succinate + L-Homocysteine. O-Succinyl-L-homoserine + Hydrogen sulfide <=> L-Homocysteine + Succinate (R01288, EC 2.5.1.-). Catalysed by O-succinylhomoserine sulfhydrylase: metZ (ACIAD2314).
* Thiosulfate => Sulfite. Thiosulfate + Cyanide ion <=> Sulfite + Thiocyanate (R01931, EC 2.8.1.1). Catalysed by thiosulfate/3-mercaptopyruvate sulfurtransferase: rhdA (ACIAD3561).
* L-Homoserine => O-Succinyl-L-homoserine. Succinyl-CoA + L-Homoserine <=> CoA + O-Succinyl-L-homoserine (R01777, EC 2.3.1.46). Catalysed by homoserine O-acetyltransferase/O-succinyltransferase: metX (ACIAD0529).
* Alkanesulfonate => Sulfite. Alkanesulfonate + Reduced FMN + Oxygen <=> Aldehyde + FMN + Sulfite + H2O (R07210, EC 1.14.14.5). Catalysed by FMN reductase: msuE (ACIAD3470).
* Dimethyl sulfone => Methanesulfonic acid. Dimethyl sulfone + 2 Reduced FMN + 2 Oxygen <=> Methanesulfonic acid + Formaldehyde + 2 FMN + 2 H2O (R10203, EC 1.14.14.35). Catalysed by dimethylsulfone monooxygenase: ACIAD3471.
* Methanesulfonic acid => Sulfite. Methanesulfonic acid + Reduced FMN + Oxygen <=> FMN + Sulfite + H2O + Formaldehyde (R10206, EC 1.14.14.34, 1.14.14.5). Catalysed by FMN reductase: msuE.

Other genes on the map:
* cysA (ACIAD2596): sulfate/thiosulfate transport system ATP-binding protein [K02045; EC 7.3.2.3]
* cysT (ACIAD2594): sulfate/thiosulfate transport system permease protein [K02046]
* cysW (ACIAD2595): sulfate/thiosulfate transport system permease protein [K02047]
* cysP (ACIAD2591): sulfate/thiosulfate transport system substrate-binding protein [K02048]
* ssuA (ACIAD0037): sulfonate transport system substrate-binding protein [K15553]
* ssuA (ACIAD0038): sulfonate transport system substrate-binding protein [K15553]
* ACIAD1526: sulfonate transport system substrate-binding protein [K15553]
* atsR (ACIAD1593): sulfonate transport system substrate-binding protein [K15553]
* atsR (ACIAD1601): sulfonate transport system substrate-binding protein [K15553]
* ssuC (ACIAD0035): alkanesulfonate transport protein (ABC superfamily, membrane) [K15554]
* ssuB (ACIAD0034): sulfonate transport system ATP-binding protein [K15555; EC 7.6.2.14]
* ACIAD1523: sulfonate transport system ATP-binding protein [K15555; EC 7.6.2.14]
* atsC (ACIAD1587): sulfonate transport system ATP-binding protein [K15555; EC 7.6.2.14]
* sbp (ACIAD3369): sulfate/thiosulfate transport system substrate-binding protein [K23163]

Name of this pathway: Sulfur metabolism - Acinetobacter baylyi
KEGG pathway aci00920
Class: Metabolism > Energy metabolism

Sulfur is an essential element for life and the metabolism of organic sulfur compounds plays an important role in the global sulfur cycle. Sulfur occurs in various oxidation states ranging from +6 in sulfate to -2 in sulfide (H2S). Sulfate reduction can occur in both an energy consuming assimilatory pathway and an energy producing dissimilatory pathway. The assimilatory pathway, which is found in a wide range of organisms, produces reduced sulfur compounds for the biosynthesis of S-containing amino acids and does not lead to direct excretion of sulfide. In the dissimilatory pathway, which is restricted to obligatory anaerobic bacterial and archaeal lineages, sulfate (or sulfur) is the terminal electron acceptor of the respiratory chain producing large quantities of inorganic sulfide. Both pathways start from the activation of sulfate by reaction with ATP to form adenylyl sulfate (APS). In the assimilatory pathway APS is converted to 3'-phosphoadenylyl sulfate (PAPS) and then reduced to sulfite, and sulfite is further reduced to sulfide by the assimilatory sulfite reductase. In the dissimilatory pathway APS is directly reduced to sulfite, and sulfite is further reduced to sulfide by the dissimilatory sulfite reductase. The capacity for oxidation of sulfur is quite widespread among bacteria and archaea, comprising phototrophs and chemolithoautotrophs. The SOX (sulfur-oxidation) system is a well-known sulfur oxidation pathway and is found in both photosynthetic and non-photosynthetic sulfur-oxidizing bacteria. Green sulfur bacteria and purple sulfur bacteria carry out anoxygenic photosynthesis with reduced sulfur compounds such as sulfide and elemental sulfur, as well as thiosulfate (in some species with the SOX system), as the electron donor for photoautotrophic growth. In some chemolithoautotrophic sulfur oxidizers (such as Thiobacillus denitrificans), it has been suggested that dissimilatory sulfur reduction enzymes operate in the reverse direction, forming a sulfur oxidation pathway from sulfite to APS and then to sulfate.

Modules complete in this genome:
* Cysteine biosynthesis, serine => cysteine (M00021)
